Organism: Setaria viridis
Source: MapMan bin assignment (PLAZA 5.0)

Genes assigned to this bin (1):
- LOC117843774 (protein RDM16)

MapMan bin: RNA processing > pre-mRNA splicing > U2-type-intron-specific major spliceosome > U4/U6 small nuclear ribonucleoprotein particle (snRNP) > protein factor (PRPF3)
Identifier: 16.2.1.3.1
Parent bin: RNA processing > pre-mRNA splicing > U2-type-intron-specific major spliceosome > U4/U6 small nuclear ribonucleoprotein particle (snRNP)
